Organism: Solanum lycopersicum

Ligands in cell-cell communication lists:
K4CNR8: listed by PlantPhoneDB; from orthologs

Receptor: K4DHN0